A KEGG organism pathway
Organism: Streptomyces cynarae (Prokaryotes > Bacteria > Actinomycetota > Streptomyces)
The steps and any description are KEGG's general ones. This genome's genes are matched to them by orthology.

[Reaction sequence 1 (genes listed for only part of it)]
1) Chorismate => 2-Amino-2-deoxyisochorismate. 2-Amino-2-deoxyisochorismate + L-Glutamate <=> Chorismate + L-Glutamine (R08956, EC 2.6.1.86). Catalysed by 2-amino-4-deoxychorismate synthase: N8I84_11805, N8I84_14855, N8I84_30910.
2) 2-Amino-2-deoxyisochorismate => (5S,6S)-6-Amino-5-hydroxycyclohexa-1,3-diene-1-carboxylate. 2-Amino-2-deoxyisochorismate + H2O <=> (5S,6S)-6-Amino-5-hydroxycyclohexa-1,3-diene-1-carboxylate + Pyruvate (R11463, EC 3.3.2.15). Catalysed by trans-2,3-dihydro-3-hydroxyanthranilic acid synthase: N8I84_14850, N8I84_30915.
3) (5S,6S)-6-Amino-5-hydroxycyclohexa-1,3-diene-1-carboxylate <=> (1R,6S)-6-Amino-5-oxocyclohex-2-ene-1-carboxylate (R09707, EC 5.3.3.17). Catalysed by trans-2,3-dihydro-3-hydroxyanthranilate isomerase: N8I84_14870.
4) (1R,6S)-6-Amino-5-oxocyclohex-2-ene-1-carboxylate => (1R,5aS,6R)-4a-Hydroxy-1,4,4a,5,5a,6,9,10a-octahydrophenazine-1,6-dicarboxylate. 2 (1R,6S)-6-Amino-5-oxocyclohex-2-ene-1-carboxylate <=> (1R,5aS,6R)-4a-Hydroxy-1,4,4a,5,5a,6,9,10a-octahydrophenazine-1,6-dicarboxylate + H2O (R11568). Catalysed by phenazine biosynthesis protein: N8I84_14890.
5) (1R,5aS,6R)-4a-Hydroxy-1,4,4a,5,5a,6,9,10a-octahydrophenazine-1,6-dicarboxylate => (1R,6R)-1,4,5,5a,6,9-Hexahydrophenazine-1,6-dicarboxylate. (1R,5aS,6R)-4a-Hydroxy-1,4,4a,5,5a,6,9,10a-octahydrophenazine-1,6-dicarboxylate <=> (1R,6R)-1,4,5,5a,6,9-Hexahydrophenazine-1,6-dicarboxylate + H2O (R11569). Catalysed by phenazine biosynthesis protein: N8I84_14890.
6) (1R,6R)-1,4,5,5a,6,9-Hexahydrophenazine-1,6-dicarboxylate => (1R,10aS)-1,4,10,10a-Tetrahydrophenazine-1-carboxylate. (1R,6R)-1,4,5,5a,6,9-Hexahydrophenazine-1,6-dicarboxylate + Oxygen <=> (1R,10aS)-1,4,10,10a-Tetrahydrophenazine-1-carboxylate + Hydrogen peroxide + CO2 (R11570). Non-enzymatic.
7) (1R,10aS)-1,4,10,10a-Tetrahydrophenazine-1-carboxylate => (10aS)-10,10a-Dihydrophenazine-1-carboxylate. (1R,10aS)-1,4,10,10a-Tetrahydrophenazine-1-carboxylate + Oxygen <=> (10aS)-10,10a-Dihydrophenazine-1-carboxylate + Hydrogen peroxide (R11491, EC 1.10.3.16). Catalysed by dihydrophenazinedicarboxylate synthase: phzG (N8I84_14875).
8) (10aS)-10,10a-Dihydrophenazine-1-carboxylate <=> 5,10-Dihydrophenazine-1-carboxylate (R11576). Non-enzymatic.
9) 5,10-Dihydrophenazine-1-carboxylate => Phenazine-1-carboxylate. 5,10-Dihydrophenazine-1-carboxylate + Oxygen <=> Phenazine-1-carboxylate + Hydrogen peroxide (R11577). Non-enzymatic.
10) Phenazine-1-carboxylate => 5-Methylphenazine-1-carboxylate. Reaction R11533. No gene is listed for this step.
11) 5-Methylphenazine-1-carboxylate => Pyocyanine. Reaction R11346. No gene is listed for this step.

[Further reactions]
* Chorismate => Anthranilate. Chorismate + L-Glutamine <=> Anthranilate + Pyruvate + L-Glutamate (R00986, EC 4.1.3.27). Catalysed by anthranilate synthase component I: N8I84_11420.
* (1R,6R)-1,4,5,5a,6,9-Hexahydrophenazine-1,6-dicarboxylate => (1R,10aS)-1,4,10,10a-Tetrahydrophenazine-1,6-dicarboxylate. (1R,6R)-1,4,5,5a,6,9-Hexahydrophenazine-1,6-dicarboxylate + Oxygen <=> (1R,10aS)-1,4,10,10a-Tetrahydrophenazine-1,6-dicarboxylate + Hydrogen peroxide (R11489, EC 1.10.3.16). Catalysed by dihydrophenazinedicarboxylate synthase: phzG.
* (1R,10aS)-1,4,10,10a-Tetrahydrophenazine-1,6-dicarboxylate => (5aS)-5,5a-Dihydrophenazine-1,6-dicarboxylate. (1R,10aS)-1,4,10,10a-Tetrahydrophenazine-1,6-dicarboxylate + Oxygen <=> (5aS)-5,5a-Dihydrophenazine-1,6-dicarboxylate + Hydrogen peroxide (R11490, EC 1.10.3.16). Catalysed by dihydrophenazinedicarboxylate synthase: phzG.
* (1R)-1,4,5,10-Tetrahydrophenazine-1-carboxylate => 5,10-Dihydrophenazine-1-carboxylate. (1R)-1,4,5,10-Tetrahydrophenazine-1-carboxylate + Oxygen <=> 5,10-Dihydrophenazine-1-carboxylate + Hydrogen peroxide (R11492, EC 1.10.3.16). Catalysed by dihydrophenazinedicarboxylate synthase: phzG.

This pathway is Phenazine biosynthesis - Streptomyces cynarae.
KEGG pathway scyn00405
Class: Metabolism > Biosynthesis of other secondary metabolites
